Lipid metabolism > glycerolipid biosynthesis > phosphatidate > mitochondrial lysophosphatidate biosynthesis > glycerol-3-phosphate acyltransferase (GPAT1-3)
Glycine max, MapMan bin assignment (PLAZA 5.0)

Identifier: 5.2.1.3.1
Parent bin: Lipid metabolism > glycerolipid biosynthesis > phosphatidate > mitochondrial lysophosphatidate biosynthesis

Genes assigned to this bin (12):
- Glyma.03G221350
- LOC100776695 (probable glycerol-3-phosphate acyltransferase 3)
- LOC100777014 (probable glycerol-3-phosphate acyltransferase 3)
- LOC100781133 (probable glycerol-3-phosphate acyltransferase 3)
- LOC100786742 (glycerol-3-phosphate acyltransferase 1)
- LOC100791760 (glycerol-3-phosphate acyltransferase 1)
- LOC100795639 (probable glycerol-3-phosphate acyltransferase 2)
- LOC100801388 (probable glycerol-3-phosphate acyltransferase 2)
- LOC100802208 (glycerol-3-phosphate acyltransferase 1)
- LOC100803875 (glycerol-3-phosphate acyltransferase 1)
- LOC100809733 (probable glycerol-3-phosphate acyltransferase 3)
- LOC100810787 (probable glycerol-3-phosphate acyltransferase 2)
